Organism: Tripterygium wilfordii
Source: MapMan bin assignment (PLAZA 5.0)

Genes assigned to this bin (5):
TWI34G0978, TWI23G0774, TWI63G0826, TWI59G0018, TWI79G1344

MapMan bin: Vesicle trafficking > post-Golgi trafficking > coat protein recruiting > ARF-GTPase guanyl-nucleotide exchange > ARF-GEF factor (BIG)
Identifier: 22.3.2.2.2
Parent bin: Vesicle trafficking > post-Golgi trafficking > coat protein recruiting > ARF-GTPase guanyl-nucleotide exchange
